A KEGG organism pathway
Organism: Saprospira grandis (Prokaryotes > Bacteria > Bacteroidota > Saprospira)
Derived from the reference map by orthology, which does not show that the pathway is active here.

## Reactions
  Penicillin => 6-Aminopenicillanate. Penicillin + H2O <=> Carboxylate + 6-Aminopenicillanate (R02170, EC 3.5.1.11). Catalysed by penicillin G amidase: SGRA_2600.
  Penicillin => Penicilloic acid. Penicillin + H2O <=> Penicilloic acid (R06363, EC 3.5.2.6). Catalysed by beta-lactamase class A: ampC (SGRA_1440).

Name of this pathway: Penicillin and cephalosporin biosynthesis - Saprospira grandis
KEGG pathway sgn00311
Class: Metabolism > Biosynthesis of other secondary metabolites
